Lignin biosynthesis in Chlamydomonas reinhardtii

Organism: Chlamydomonas reinhardtii. PlantSEED functional roles with their genes and reactions; genes were assigned by protein similarity to curated Arabidopsis enzymes.

Extradiol ring-cleavage dioxygenase [caffealdehyde, other] (EC 1.13.-.-)
  genes: Cre09.g408600.t1.2
  O2 + L-Dopa => H+ + 4-(L-Alanin-3-yl)-2-hydroxy-cis,cis-muconate 6-semialdehyde
Flavonoid 3'-monooxygenase (EC 1.14.13.21)
  genes: Cre03.g161250.t1.2
  NADPH + O2 + H+ + Naringenin => H2O + NADP + Eriodictyol
  NADPH + O2 + H+ + Naringenin => H2O + NADP + Eriodictyol
Cinnamyl alcohol dehydrogenase/reductase (EC 1.1.1.195)
  genes: Cre14.g623650.t1.2, Cre03.g207550.t1.2, Cre03.g207800.t1.2
  NADP + Coniferol <=> NADPH + H+ + Ferulaldehyde
  NADPH + H+ + p-Coumaraldehyde <=> NADP + p-Coumaryl alcohol
  NADPH + H+ + Sinapaldehyde <=> NADP + Sinapyl alcohol

Class: Cell wall

MetaCyc pathways covered: coniferin metabolism; free phenylpropanoid acid biosynthesis; phenylpropanoid biosynthesis; monolignol glucosides biosynthesis